# Diabetic cardiomyopathy - Pteronotus mesoamericanus (Parnell's mustached bat)
KEGG pathway ppam05415
Organism: Pteronotus mesoamericanus (Parnell's mustached bat) (Eukaryotes > Animals > Mammals > Chiroptera)
Derived from the reference map by orthology, which does not show that the pathway is active here.
Class: Human Diseases > Cardiovascular disease

## Interactions and regulation (reference wiring, genes placed by orthology)
Key: -> activation, -| inhibition, => induced expression, =| repressed expression, --- binding, -+- dissociation, ..> indirect effect, -/- lost interaction, ... state change.
UDP-N-acetyl-alpha-D-glucosamine -> CAMK2D group (CAMK2D, CAMK2A, CAMK2B, CAMK2G); TNNI3; PLN
UDP-N-acetyl-alpha-D-glucosamine -| SP1
CAMK2D group -> RYR2
SP1 -> ATP2A3/ATP2A1/ATP2A2 (indirect effect)
PRKCB -> NFKB1/RELA (indirect effect)
NFKB1/RELA => MMP2/MMP9; COL1A2/COL1A1/COL3A1; TGFB1/TGFB2/TGFB3
NFKB1/RELA -> AGT; REN (indirect effect)
[Protein]-N(epsilon)-(carboxymethyl)lysine/[Protein]-N(epsilon)-(carboxyethyl)lysine/[Protein]-pyrraline -> NFKB1/RELA (indirect effect)
[Protein]-N(epsilon)-(carboxymethyl)lysine/[Protein]-N(epsilon)-(carboxyethyl)lysine/[Protein]-pyrraline -> AGER
AGER -> MAPK14 group (MAPK14, MAPK13, MAPK12, MAPK11); the complex of CYBB + 129083060 [CYBA] + NCF1 + NCF2 + RAC1/RAC2/129078413 [RAC1] + NCF4; NFKB1/RELA; MAPK9/MAPK8/MAPK10 (indirect effect)
REN -> Angiotensin I
Hydrogen peroxide/Superoxide -> NFKB1/RELA (indirect effect)
AGTR1 -> the complex of CYBB + 129083060 [CYBA] + NCF1 + NCF2 + RAC1/RAC2/129078413 [RAC1] + NCF4 (indirect effect)
Fatty acid -> PPARA
PPARA => CPT1B; PDK4/PDK3/PDK2; CD36
INS -> INSR
INSR -> IRS1 (phosphorylation)
IRS1 -/- PIK3CD group (PIK3CD, PIK3CA, PIK3CB, PIK3R3, PIK3R1, PIK3R2)
PIK3CD group -/- Phosphatidylinositol-3,4,5-trisphosphate
Phosphatidylinositol-3,4,5-trisphosphate -> AKT1/AKT3/AKT2
AKT1/AKT3/AKT2 -> MTOR (indirect effect)
AKT1/AKT3/AKT2 -> TBC1D4 (phosphorylation)
AKT1/AKT3/AKT2 -/- GSK3B
GSK3B -| GYS1/GYS2 (phosphorylation)
GYS1/GYS2 -> Starch
PTEN -| Phosphatidylinositol-3,4,5-trisphosphate (dephosphorylation)
N-Acylsphingosine -> PRKCA/PRKCD; PTPA; PPP1CB/PPP1CA/PPP1CC; CTSD; PRKCZ
PRKCA/PRKCD -| IRS1 (phosphorylation)
PDK4/PDK3/PDK2 -| PDHA1/PDHA2/PDHB
Hydrogen peroxide -> VDAC1 group (VDAC1, VDAC2, VDAC3, SLC25A31, SLC25A4, SLC25A5, SLC25A6, PPIF, 129067084 [VDAC2], 129071050 [VDAC2], 129075491 [VDAC3], 129075707 [VDAC3], 129062855 [SLC25A4S], 129064550 [SLC25A4S], 129069951 [SLC25A4S], 129083503 [SLC25A4S], 129085704 [SLC25A4S])
Hydrogen peroxide/Superoxide -> PRKCA/PRKCB/PRKCG (indirect effect)
PRKCA/PRKCB/PRKCG -| NOS3 (indirect effect)
NOS3 -> Nitric oxide
UDP-N-acetyl-alpha-D-glucosamine -| NOS3
PARP1 -| GAPDH/129076040 [GAPDH]/129087985 [GAPDH]
TGFB1/TGFB2/TGFB3 -> TGFBR1/TGFBR2
TGFBR1/TGFBR2 -> SMAD2/SMAD3
SMAD2/SMAD3 => TGFB1/TGFB2/TGFB3; COL1A2/COL1A1/COL3A1; MMP2/MMP9
ACE -> Angiotensin II
Angiotensin II -> AGTR1
AGTR1 -> PLCB2 group (PLCB2, PLCB3, PLCB4, PLCB1) (indirect effect)
D-Glucose -> PRKCB (indirect effect)
PRKCB -> TGFB1/TGFB2/TGFB3; COL1A2/COL1A1/COL3A1; MMP2/MMP9 (indirect effect)
Diacylglycerol -> PLCB2 group; PRKCB
D-Glucose -| G6PD (indirect effect)
G6PD -/- NADPH
GSR -/- Glutathione

## Genes
G6PD (129074377): glucose-6-phosphate 1-dehydrogenase isoform X1 [K00036; EC 1.1.1.49, 1.1.1.363]
GAPDH (129071426): glyceraldehyde-3-phosphate dehydrogenase [K00134; EC 1.2.1.12]
129076040: glyceraldehyde-3-phosphate dehydrogenase-like [K00134; EC 1.2.1.12]
129087985: glyceraldehyde-3-phosphate dehydrogenase-like [K00134; EC 1.2.1.12]
PDHA1 (129076931): pyruvate dehydrogenase E1 component subunit alpha, somatic form, mitochondrial [K00161; EC 1.2.4.1]
PDHA2 (129085187): pyruvate dehydrogenase E1 component subunit alpha, testis-specific form, mitochondrial isoform X1 [K00161; EC 1.2.4.1]
PDHB (129087923): pyruvate dehydrogenase E1 component subunit beta, mitochondrial [K00162; EC 1.2.4.1]
SDHA (129074559): succinate dehydrogenase [ubiquinone] flavoprotein subunit, mitochondrial isoform X1 [K00234; EC 1.3.5.1]
SDHB (129075622): succinate dehydrogenase [ubiquinone] iron-sulfur subunit, mitochondrial [K00235; EC 1.3.5.1]
SDHC (129082086): succinate dehydrogenase cytochrome b560 subunit, mitochondrial [K00236]
SDHD (129085977): succinate dehydrogenase [ubiquinone] cytochrome b small subunit, mitochondrial [K00237]
GSR (129064838): glutathione reductase (NADPH) [K00383; EC 1.8.1.7]
129068180: ubiquinol-cytochrome c reductase iron-sulfur subunit [K00411; EC 7.1.1.8]
129084412: ubiquinol-cytochrome c reductase cytochrome c1 subunit [K00413]
129087602: cytochrome b-c1 complex subunit 1, mitochondrial [K00414]
129076751: cytochrome b-c1 complex subunit 2, mitochondrial [K00415]
129078685: LOW QUALITY PROTEIN: cytochrome b-c1 complex subunit 2, mitochondrial-like [K00415]
129069416: ubiquinol-cytochrome c reductase subunit 6 [K00416]
129063220: ubiquinol-cytochrome c reductase subunit 7 [K00417]
129084220: ubiquinol-cytochrome c reductase subunit 7 [K00417]
129066439: ubiquinol-cytochrome c reductase subunit 8 [K00418]
129087380: ubiquinol-cytochrome c reductase subunit 9 [K00419]
129081642: ubiquinol-cytochrome c reductase subunit 10 [K00420]
GYS1 (129082915): glycogen [starch] synthase, muscle [K00693; EC 2.4.1.11]
GYS2 (129084980): glycogen [starch] synthase, liver [K00693; EC 2.4.1.11]
GFPT2 (129065008): glutamine--fructose-6-phosphate aminotransferase [isomerizing] 2 [K00820; EC 2.6.1.16]
GFPT1 (129086831): glutamine--fructose-6-phosphate aminotransferase [isomerizing] 1 isoform X1 [K00820; EC 2.6.1.16]
PDK4 (129063462): pyruvate dehydrogenase kinase 2/3/4 [K00898; EC 2.7.11.2]
PDK3 (129076952): pyruvate dehydrogenase kinase 2/3/4 [K00898; EC 2.7.11.2]
PDK2 (129080135): pyruvate dehydrogenase kinase 2/3/4 [K00898; EC 2.7.11.2]
PIK3CD (129075675): phosphatidylinositol 4,5-bisphosphate 3-kinase catalytic subunit delta isoform isoform X1 [K00922; EC 2.7.1.153]
PIK3CA (129076577): phosphatidylinositol 4,5-bisphosphate 3-kinase catalytic subunit alpha isoform [K00922; EC 2.7.1.153]
PIK3CB (129088291): phosphatidylinositol 4,5-bisphosphate 3-kinase catalytic subunit beta isoform [K00922; EC 2.7.1.153]
PTEN (129069750): phosphatidylinositol 3,4,5-trisphosphate 3-phosphatase and dual-specificity protein phosphatase PTEN [K01110; EC 3.1.3.16, 3.1.3.48, 3.1.3.67]
ACE (129071531): angiotensin-converting enzyme isoform X1 [K01283; EC 3.4.15.1]
CTSD (129068493): cathepsin D [K01379; EC 3.4.23.5]
REN (129062036): renin [K01380; EC 3.4.23.15]
MMP2 (129068219): 72 kDa type IV collagenase [K01398; EC 3.4.24.24]
MMP9 (129070437): matrix metalloproteinase-9 [K01403; EC 3.4.24.35]
ATP5PB (129063885): ATP synthase F(0) complex subunit B1, mitochondrial [K02127]
ATP5MC3 (129061960): ATP synthase F(0) complex subunit C3, mitochondrial [K02128]
ATP5MC1 (129080120): ATP synthase F(0) complex subunit C1, mitochondrial [K02128]
ATP5MC2 (129084810): ATP synthase F(0) complex subunit C2, mitochondrial [K02128]
129088538: F-type H+-transporting ATPase subunit c [K02128]
ATP5PF (129075499): ATP synthase-coupling factor 6, mitochondrial [K02131]
129069924: F-type H+-transporting ATPase subunit alpha [K02132]
ATP5F1A (129078697): ATP synthase subunit alpha, mitochondrial [K02132]
ATP5F1B (129075788): ATP synthase subunit beta, mitochondrial [K02133; EC 7.1.2.2]
129073752: F-type H+-transporting ATPase subunit delta [K02134]
129073755: F-type H+-transporting ATPase subunit delta [K02134]
129080666: F-type H+-transporting ATPase subunit gamma [K02136]
ATP5F1C (129087071): ATP synthase subunit gamma, mitochondrial isoform X1 [K02136]
ATP5PO (129074314): ATP synthase subunit O, mitochondrial [K02137]
129083505: F-type H+-transporting ATPase subunit d [K02138]
ATP5PD (129086489): ATP synthase subunit d, mitochondrial [K02138]
129070485: cytochrome c oxidase subunit 4 [K02263]
129083132: cytochrome c oxidase subunit 4 [K02263]
129064218: cytochrome c oxidase subunit 5a [K02264]
129080578: cytochrome c oxidase subunit 5b [K02265]
129077999: cytochrome c oxidase subunit 6a [K02266]
129087477: cytochrome c oxidase subunit 6a [K02266]
129069210: cytochrome c oxidase subunit 6b [K02267]
129070176: cytochrome c oxidase subunit 6b [K02267]
129071519: cytochrome c oxidase subunit 6b [K02267]
129072246: cytochrome c oxidase subunit 6b [K02267]
129074723: cytochrome c oxidase subunit 6b [K02267]
129077881: cytochrome c oxidase subunit 6b [K02267]
129082512: cytochrome c oxidase subunit 6b [K02267]
129083194: cytochrome c oxidase subunit 6b [K02267]
129084242: cytochrome c oxidase subunit 6c [K02268]
COX7A2L (129065908): cytochrome c oxidase subunit 7a [K02270]
129067112: cytochrome c oxidase subunit 7a [K02270]
129083211: cytochrome c oxidase subunit 7a [K02270]
129087868: cytochrome c oxidase subunit 7a [K02270]
129065349: cytochrome c oxidase subunit 7b [K02271]
129074346: cytochrome c oxidase subunit 7b [K02271]
129077717: cytochrome c oxidase subunit 7b [K02271]
129084869: cytochrome c oxidase subunit 7b [K02271]
129086072: cytochrome c oxidase subunit 7b [K02271]
129074665: cytochrome c oxidase subunit 7c [K02272]
129088401: cytochrome c oxidase subunit 7c [K02272]
129068626: cytochrome c oxidase subunit 8 [K02273]
NFKB1 (129085322): nuclear factor NF-kappa-B p105 subunit isoform X1 [K02580]
PIK3R3 (129069407): phosphatidylinositol 3-kinase regulatory subunit gamma isoform X1 [K02649]
PIK3R1 (129074590): phosphatidylinositol 3-kinase regulatory subunit alpha isoform X1 [K02649]
PIK3R2 (129074969): phosphatidylinositol 3-kinase regulatory subunit beta [K02649]
PRKCA (129070225): protein kinase C alpha type [K02677; EC 2.7.11.13]
GSK3B (129069640): glycogen synthase kinase-3 beta isoform X1 [K03083; EC 2.7.11.26]
NDUFS1 (129080402): NADH-ubiquinone oxidoreductase 75 kDa subunit, mitochondrial [K03934; EC 7.1.1.2]
NDUFS2 (129082090): NADH dehydrogenase [ubiquinone] iron-sulfur protein 2, mitochondrial [K03935; EC 7.1.1.2]
NDUFS3 (129081425): NADH dehydrogenase [ubiquinone] iron-sulfur protein 3, mitochondrial [K03936; EC 7.1.1.2]
NDUFS4 (129071966): NADH dehydrogenase [ubiquinone] iron-sulfur protein 4, mitochondrial [K03937]
NDUFS5 (129069068): NADH dehydrogenase [ubiquinone] iron-sulfur protein 5 [K03938]
NDUFS6 (129074405): NADH dehydrogenase [ubiquinone] iron-sulfur protein 6, mitochondrial [K03939]
NDUFS7 (129080072): NADH dehydrogenase [ubiquinone] iron-sulfur protein 7, mitochondrial isoform X1 [K03940; EC 7.1.1.2]
NDUFS8 (129068340): NADH dehydrogenase [ubiquinone] iron-sulfur protein 8, mitochondrial [K03941; EC 7.1.1.2]
NDUFV1 (129068534): NADH dehydrogenase [ubiquinone] flavoprotein 1, mitochondrial [K03942; EC 7.1.1.2]
NDUFV2 (129081681): NADH dehydrogenase [ubiquinone] flavoprotein 2, mitochondrial [K03943; EC 7.1.1.2]
NDUFV3 (129074799): NADH dehydrogenase [ubiquinone] flavoprotein 3, mitochondrial isoform X1 [K03944]
NDUFA1 (129076111): NADH dehydrogenase [ubiquinone] 1 alpha subcomplex subunit 1 [K03945]
NDUFA2 (129066622): NADH dehydrogenase [ubiquinone] 1 alpha subcomplex subunit 2 [K03946]
129073794: NADH dehydrogenase (ubiquinone) 1 alpha subcomplex subunit 3 [K03947]
NDUFA3 (129081580): NADH dehydrogenase [ubiquinone] 1 alpha subcomplex subunit 3 [K03947]
129062810: NADH dehydrogenase (ubiquinone) 1 alpha subcomplex subunit 4 [K03948]
129062895: NADH dehydrogenase (ubiquinone) 1 alpha subcomplex subunit 4 [K03948]
COXFA4 (129062966): cytochrome c oxidase subunit NDUFA4 [K03948]
COXFA4L2 (129075808): NADH dehydrogenase [ubiquinone] 1 alpha subcomplex subunit 4-like 2 [K03948]
NDUFA5 (129063510): NADH dehydrogenase [ubiquinone] 1 alpha subcomplex subunit 5 [K03949]
NDUFA6 (129077877): NADH dehydrogenase [ubiquinone] 1 alpha subcomplex subunit 6 [K03950]
129075999: NADH dehydrogenase (ubiquinone) 1 alpha subcomplex subunit 7 [K03951]
NDUFA7 (129078572): NADH dehydrogenase [ubiquinone] 1 alpha subcomplex subunit 7 [K03951]
NDUFA8 (129079300): NADH dehydrogenase [ubiquinone] 1 alpha subcomplex subunit 8 [K03952]
NDUFA9 (129074234): NADH dehydrogenase [ubiquinone] 1 alpha subcomplex subunit 9, mitochondrial [K03953]
NDUFA10 (129068255): NADH dehydrogenase [ubiquinone] 1 alpha subcomplex subunit 10, mitochondrial isoform X1 [K03954]
NDUFAB1 (129076737): acyl carrier protein, mitochondrial [K03955]
NDUFA11 (129061573): NADH dehydrogenase [ubiquinone] 1 alpha subcomplex subunit 11 [K03956]
NDUFB1 (129065821): NADH dehydrogenase [ubiquinone] 1 beta subcomplex subunit 1 [K03957]
NDUFB2 (129063444): NADH dehydrogenase [ubiquinone] 1 beta subcomplex subunit 2, mitochondrial [K03958]
129062202: NADH dehydrogenase (ubiquinone) 1 beta subcomplex subunit 3 [K03959]
NDUFB3 (129080430): NADH dehydrogenase [ubiquinone] 1 beta subcomplex subunit 3 [K03959]
NDUFB4 (129071855): NADH dehydrogenase [ubiquinone] 1 beta subcomplex subunit 4 [K03960]
129080483: NADH dehydrogenase (ubiquinone) 1 beta subcomplex subunit 4 [K03960]
NDUFB5 (129076733): NADH dehydrogenase [ubiquinone] 1 beta subcomplex subunit 5, mitochondrial [K03961]
129073965: NADH dehydrogenase (ubiquinone) 1 beta subcomplex subunit 6 [K03962]
NDUFB6 (129078219): NADH dehydrogenase [ubiquinone] 1 beta subcomplex subunit 6 [K03962]
NDUFB7 (129061437): NADH dehydrogenase [ubiquinone] 1 beta subcomplex subunit 7 [K03963]
NDUFB8 (129077119): NADH dehydrogenase [ubiquinone] 1 beta subcomplex subunit 8, mitochondrial [K03964]
NDUFB9 (129084321): NADH dehydrogenase [ubiquinone] 1 beta subcomplex subunit 9 [K03965]
NDUFB10 (129083592): NADH dehydrogenase [ubiquinone] 1 beta subcomplex subunit 10 [K03966]
NDUFC1 (129062244): NADH dehydrogenase [ubiquinone] 1 subunit C1, mitochondrial [K03967]
NDUFC2 (129072781): NADH dehydrogenase [ubiquinone] 1 subunit C2 [K03968]
AGTR1 (129079912): type-1 angiotensin II receptor [K04166]
TGFBR2 (129088202): TGF-beta receptor type-2 [K04388; EC 2.7.11.30]
RAC1 (129068140): ras-related C3 botulinum toxin substrate 1 isoform X1 [K04392]
129078413: ras-related C3 botulinum toxin substrate 1-like [K04392]
MAPK9 (129065007): mitogen-activated protein kinase 9 isoform X1 [K04440; EC 2.7.11.24]
MAPK8 (129069687): mitogen-activated protein kinase 8 isoform X1 [K04440; EC 2.7.11.24]
MAPK10 (129085376): mitogen-activated protein kinase 10 isoform X1 [K04440; EC 2.7.11.24]
MAPK14 (129067412): mitogen-activated protein kinase 14 isoform X1 [K04441; EC 2.7.11.24]
MAPK13 (129067413): mitogen-activated protein kinase 13 [K04441; EC 2.7.11.24]
MAPK12 (129068299): mitogen-activated protein kinase 12 [K04441; EC 2.7.11.24]
MAPK11 (129068300): mitogen-activated protein kinase 11 [K04441; EC 2.7.11.24]
AKT1 (129066231): RAC-alpha serine/threonine-protein kinase [K04456; EC 2.7.11.1]
AKT3 (129073033): RAC-gamma serine/threonine-protein kinase [K04456; EC 2.7.11.1]
AKT2 (129076641): RAC-beta serine/threonine-protein kinase [K04456; EC 2.7.11.1]
SMAD2 (129078704): mothers against decapentaplegic homolog 2 [K04500]
CAMK2D (129062638): calcium/calmodulin-dependent protein kinase type II subunit delta isoform X1 [K04515; EC 2.7.11.17]
CAMK2A (129066548): calcium/calmodulin-dependent protein kinase type II subunit alpha isoform X1 [K04515; EC 2.7.11.17]
CAMK2B (129068934): calcium/calmodulin-dependent protein kinase type II subunit beta isoform X1 [K04515; EC 2.7.11.17]
CAMK2G (129069869): calcium/calmodulin-dependent protein kinase type II subunit gamma isoform X1 [K04515; EC 2.7.11.17]
INS (129068502): insulin [K04526]
INSR (129064990): insulin receptor isoform X1 [K04527; EC 2.7.10.1]
TGFBR1 (129079398): TGF-beta receptor type-1 [K04674; EC 2.7.11.30]
SP1 (129084812): transcription factor Sp1 [K04684]
RELA (129068571): transcription factor p65 [K04735]
RYR2 (129079449): ryanodine receptor 2 [K04962]
PLN (129067734): cardiac phospholamban [K05852]
ATP2A3 (129072376): sarcoplasmic/endoplasmic reticulum calcium ATPase 3 isoform X1 [K05853; EC 7.2.2.10]
ATP2A1 (129078083): sarcoplasmic/endoplasmic reticulum calcium ATPase 1 isoform X1 [K05853; EC 7.2.2.10]
ATP2A2 (129087287): sarcoplasmic/endoplasmic reticulum calcium ATPase 2 [K05853; EC 7.2.2.10]
PLCB2 (129064066): 1-phosphatidylinositol 4,5-bisphosphate phosphodiesterase beta-2 [K05858; EC 3.1.4.11]
PLCB3 (129068613): 1-phosphatidylinositol 4,5-bisphosphate phosphodiesterase beta-3 [K05858; EC 3.1.4.11]
PLCB4 (129070855): 1-phosphatidylinositol 4,5-bisphosphate phosphodiesterase beta-4 isoform X1 [K05858; EC 3.1.4.11]
PLCB1 (129070857): 1-phosphatidylinositol 4,5-bisphosphate phosphodiesterase beta-1 isoform X1 [K05858; EC 3.1.4.11]
VDAC1 (129066687): voltage-dependent anion-selective channel protein 1 [K05862]
SLC25A31 (129061237): ADP/ATP translocase 4 [K05863]
129062855: ADP\/ATP translocase 3-like [K05863]
129064550: ADP\/ATP translocase 2-like [K05863]
SLC25A4 (129064887): ADP/ATP translocase 1 [K05863]
129069951: ADP\/ATP translocase 2-like [K05863]
SLC25A5 (129076152): ADP/ATP translocase 2 [K05863]
SLC25A6 (129079754): ADP/ATP translocase 3 [K05863]
129083503: LOW QUALITY PROTEIN: ADP\/ATP translocase 2-like [K05863]
129085704: LOW QUALITY PROTEIN: ADP\/ATP translocase 2-like [K05863]
PRKCD (129087905): protein kinase C delta type isoform X1 [K06068; EC 2.7.11.13]
COL1A2 (129062886): collagen alpha-2(I) chain [K06236]
COL1A1 (129080225): collagen alpha-1(I) chain [K06236]
CD36 (129063347): platelet glycoprotein 4 [K06259]
PPP1CB (129066652): serine/threonine-protein phosphatase PP1-beta catalytic subunit [K06269; EC 3.1.3.16]
PPP1CA (129068538): serine/threonine-protein phosphatase PP1-alpha catalytic subunit [K06269; EC 3.1.3.16]
PPP1CC (129087372): serine/threonine-protein phosphatase PP1-gamma catalytic subunit [K06269; EC 3.1.3.16]
SLC2A4 (129072310): solute carrier family 2, facilitated glucose transporter member 4 [K07191]
MTOR (129075656): serine/threonine-protein kinase mTOR [K07203; EC 2.7.11.1]
PPARA (129077896): peroxisome proliferator-activated receptor alpha isoform X1 [K07294]
SLC2A1 (129069366): solute carrier family 2, facilitated glucose transporter member 1 isoform X1 [K07299]
RAC2 (129071250): ras-related C3 botulinum toxin substrate 2 [K07860]
129083060: cytochrome b-245 light chain [K08009]
NCF2 (129081874): neutrophil cytosol factor 2 [K08010]
NCF1 (129083412): neutrophil cytosol factor 1 [K08011]
NCF4 (129071255): neutrophil cytosolic factor 4 [K08012]
CPT2 (129070312): carnitine O-palmitoyltransferase 2, mitochondrial [K08766; EC 2.3.1.21]
PPIF (129069841): peptidyl-prolyl cis-trans isomerase F, mitochondrial [K09565; EC 5.2.1.8]
AGT (129073055): angiotensinogen [K09821]
129063038: NADH dehydrogenase (ubiquinone) 1 beta subcomplex subunit 11 [K11351]
NDUFB11 (129065242): NADH dehydrogenase [ubiquinone] 1 beta subcomplex subunit 11, mitochondrial [K11351]
NDUFA12 (129071413): NADH dehydrogenase [ubiquinone] 1 alpha subcomplex subunit 12 [K11352]
NDUFA13 (129075001): NADH dehydrogenase [ubiquinone] 1 alpha subcomplex subunit 13 [K11353]
TNNI3 (129082456): troponin I, cardiac muscle [K12044]
NOS3 (129086753): nitric oxide synthase, endothelial [K13242; EC 1.14.13.39]
TGFB1 (129076675): transforming growth factor beta-1 proprotein [K13375]
TGFB2 (129072973): transforming growth factor beta-2 proprotein isoform X1 [K13376]
TGFB3 (129065729): transforming growth factor beta-3 proprotein [K13377]
129067084: voltage-dependent anion channel protein 2 [K15040]
VDAC2 (129069854): voltage-dependent anion-selective channel protein 2 [K15040]
129071050: voltage-dependent anion channel protein 2 [K15040]
VDAC3 (129064788): voltage-dependent anion-selective channel protein 3 isoform X1 [K15041]
129075491: voltage-dependent anion channel protein 3 [K15041]
129075707: voltage-dependent anion channel protein 3 [K15041]
IRS1 (129080305): insulin receptor substrate 1 [K16172]
PTPA (129079214): serine\/threonine-protein phosphatase 2A activator [K17605]
TBC1D4 (129080916): TBC1 domain family member 4 [K17902]
PRKCZ (129079095): protein kinase C zeta type isoform X1 [K18952; EC 2.7.11.13]
CPT1B (129068306): carnitine O-palmitoyltransferase 1, muscle isoform [K19523; EC 2.3.1.21]
PRKCB (129076731): protein kinase C beta type isoform X1 [K19662; EC 2.7.11.13]
PRKCG (129081586): protein kinase C gamma type isoform X1 [K19663; EC 2.7.11.13]
COL3A1 (129061651): collagen alpha-1(III) chain [K19720]
AGER (129067344): advanced glycosylation end product-specific receptor [K19722]
CYBB (129065274): NADPH oxidase 2 [K21421; EC 1.-.-.-]
MPC1L (129065061): mitochondrial pyruvate carrier 1-like protein [K22138]
MPC1 (129088194): mitochondrial pyruvate carrier 1 [K22138]
MPC2 (129082060): mitochondrial pyruvate carrier 2 [K22139]
SMAD3 (129064154): mothers against decapentaplegic homolog 3 [K23605]
PARP1 (129073010): poly [ADP-ribose] polymerase 1 [K24070; EC 2.4.2.30]
